Pathway: Dioxin degradation - Lautropia mirabilis
KEGG pathway lmir00621
Organism: Lautropia mirabilis (Prokaryotes > Bacteria > Betaproteobacteria > Lautropia)
Derived from the reference map by orthology, which does not show that the pathway is active here.
Only part of this genome's gene assignments is listed here.
Class: Metabolism > Xenobiotics biodegradation and metabolism

[Reactions]
- 2-Hydroxy-2,4-pentadienoate => 4-Hydroxy-2-oxopentanoate. 2-Hydroxy-2,4-pentadienoate + H2O <=> 4-Hydroxy-2-oxopentanoate (R02601, EC 4.2.1.80). Catalysed by 2-keto-4-pentenoate hydratase: amnF (NCTC12852_00489).
